PlantSEED subsystem: Geranylgeranyldiphosphate biosynthesis

Organism: Citrus sinensis. PlantSEED functional roles with their genes and reactions; genes were assigned by protein similarity to curated Arabidopsis enzymes.

Isopentenyl-diphosphate delta-isomerase (EC 5.3.3.2)
  genes: orange1.1g022053m
  Isopentenyldiphosphate <=> DMAPP
Geranyl-diphosphate synthase (EC 2.5.1.1)
  genes: orange1.1g019339m, orange1.1g018156m, orange1.1g014276m
  Isopentenyldiphosphate + DMAPP => PPi + Geranyldiphosphate
Farnesyl-diphosphate synthase (EC 2.5.1.10)
  genes: orange1.1g019339m
  Isopentenyldiphosphate + Geranyldiphosphate => PPi + Farnesyldiphosphate
Geranylgeranyl pyrophosphate synthetase (EC 2.5.1.29)
  genes: orange1.1g024239m, orange1.1g037716m, orange1.1g038854m, orange1.1g037594m, orange1.1g038404m, orange1.1g019903m
  Isopentenyldiphosphate + Farnesyldiphosphate => PPi + Geranylgeranyl diphosphate

Class: Cofactors

MetaCyc pathways covered: geranylgeranyl diphosphate biosynthesis; trans, trans-farnesyl diphosphate biosynthesis